One subsystem of phaeogem Laminaria digitata MALE, a genome-scale metabolic model of Laminaria digitata: 4 reactions and 45 genes.

1. GTP:alpha-D-mannose-1-phosphate guanylyltransferase
   H+ + α-D-mannose 1-phosphate + GTP -> GDP-α-D-mannose + diphosphate  (cytosol)
   Genes: (L_digitata_M_contig135956_1_1 and L_digitata_M_contig121290_1_1 and L_digitata_M_contig82422_2_1) or (L_digitata_M_contig88037_1_1) or (L_digitata_M_contig112998_2_1 and L_digitata_M_contig76014_1_1) or (L_digitata_M_contig69244_1_1) or (L_digitata_M_contig128243_1_1) or (L_digitata_M_contig128856_1_1) or (L_digitata_M_contig128327_2_1) or (L_digitata_M_contig118387_1_1)

2. beta-D-Glucose 6-phosphate ketol-isomerase
   α-D-glucose 6-phosphate <-> β-D-fructofuranose 6-phosphate  (cytosol)
   Genes: (L_digitata_M_contig21665_1_1 and L_digitata_M_contig16359_1_1) or (L_digitata_M_contig37106_1_1 and L_digitata_M_contig74295_1_1 and L_digitata_M_contig19639_1_1) or (L_digitata_M_contig73969_1_1 and L_digitata_M_contig64905_1_1 and L_digitata_M_contig40960_1_1 and L_digitata_M_contig72709_1_1 and L_digitata_M_contig76389_1_1 and L_digitata_M_contig15999_4_1 and L_digitata_M_contig60214_1_1) or (L_digitata_M_contig37106_1_1 and L_digitata_M_contig3109_4_2 and L_digitata_M_contig74295_1_1 and L_digitata_M_contig19639_1_1) or (L_digitata_M_contig72709_1_1) or (L_digitata_M_contig40960_1_1 and L_digitata_M_contig15999_4_1) or (L_digitata_M_contig16359_1_1) or (L_digitata_M_contig40960_1_1) or (L_digitata_M_contig64905_1_1) or (L_digitata_M_contig15999_4_1) or (L_digitata_M_contig3109_4_2) or (L_digitata_M_contig21665_1_1) or (L_digitata_M_contig73969_1_1) or (L_digitata_M_contig19639_1_1) or (L_digitata_M_contig136575_1_1) or (L_digitata_M_contig116015_2_1) or (L_digitata_M_contig73969_1_1 and L_digitata_M_contig76389_1_1)

3. D-mannose-6-phosphate aldose-ketose-isomerase
   D-mannopyranose 6-phosphate <-> β-D-fructofuranose 6-phosphate  (cytosol)
   Genes: (L_digitata_M_contig112_11_4) or (L_digitata_M_contig12117_1_1) or (L_digitata_M_contig6547_3_1) or (L_digitata_M_contig99708_1_1) or (L_digitata_M_contig60_1_1) or (L_digitata_M_contig60_1_1 and L_digitata_M_contig46174_1_1 and L_digitata_M_contig6547_3_1 and L_digitata_M_contig66139_1_1 and L_digitata_M_contig12117_1_1 and L_digitata_M_contig99708_1_1 and L_digitata_M_contig13757_5_1) or (L_digitata_M_contig88037_1_1) or (L_digitata_M_contig13757_5_1) or (L_digitata_M_contig66139_1_1 and L_digitata_M_contig13757_5_1) or (L_digitata_M_contig66139_1_1) or (L_digitata_M_contig128243_1_1) or (L_digitata_M_contig128856_1_1) or (L_digitata_M_contig68110_1_1) or (L_digitata_M_contig128327_2_1) or (L_digitata_M_contig137716_3_1)

4. D-Mannose 6-phosphate 1,6-phosphomutase
   α-D-mannose 1-phosphate <-> D-mannopyranose 6-phosphate  (cytosol)
   Genes: (L_digitata_M_contig37264_1_1) or (L_digitata_M_contig2169_1_1) or (L_digitata_M_contig135956_1_1 and L_digitata_M_contig121290_1_1 and L_digitata_M_contig82422_2_1) or (L_digitata_M_contig124856_1_1 and L_digitata_M_contig117196_1_1) or (L_digitata_M_contig291_2_3) or (L_digitata_M_contig146406_1_1) or (L_digitata_M_contig103250_1_1) or (L_digitata_M_contig69244_1_1) or (L_digitata_M_contig101201_2_1) or (L_digitata_M_contig37264_1_1 and L_digitata_M_contig2169_1_1) or (L_digitata_M_contig139067_2_1)

Genes: L_digitata_M_contig135956_1_1, L_digitata_M_contig121290_1_1, L_digitata_M_contig82422_2_1, L_digitata_M_contig88037_1_1, L_digitata_M_contig112998_2_1, L_digitata_M_contig76014_1_1, L_digitata_M_contig69244_1_1, L_digitata_M_contig128243_1_1, L_digitata_M_contig128856_1_1, L_digitata_M_contig128327_2_1, L_digitata_M_contig118387_1_1, L_digitata_M_contig112_11_4, L_digitata_M_contig12117_1_1, L_digitata_M_contig6547_3_1, L_digitata_M_contig99708_1_1, L_digitata_M_contig60_1_1, L_digitata_M_contig46174_1_1, L_digitata_M_contig66139_1_1, L_digitata_M_contig13757_5_1, L_digitata_M_contig68110_1_1, L_digitata_M_contig137716_3_1, L_digitata_M_contig21665_1_1, L_digitata_M_contig16359_1_1, L_digitata_M_contig37106_1_1, L_digitata_M_contig74295_1_1, L_digitata_M_contig19639_1_1, L_digitata_M_contig73969_1_1, L_digitata_M_contig64905_1_1, L_digitata_M_contig40960_1_1, L_digitata_M_contig72709_1_1, L_digitata_M_contig76389_1_1, L_digitata_M_contig15999_4_1, L_digitata_M_contig60214_1_1, L_digitata_M_contig3109_4_2, L_digitata_M_contig136575_1_1, L_digitata_M_contig116015_2_1, L_digitata_M_contig37264_1_1, L_digitata_M_contig2169_1_1, L_digitata_M_contig124856_1_1, L_digitata_M_contig117196_1_1, L_digitata_M_contig291_2_3, L_digitata_M_contig146406_1_1, L_digitata_M_contig103250_1_1, L_digitata_M_contig101201_2_1, L_digitata_M_contig139067_2_1

Subsystem: GDP-mannose biosynthesis